DTTP biosynthesis in Aaosphaeria arxii CBS 175.79

Class: Pyrimidine metabolism. Proteins placed by automatic annotation (unreviewed entries).

Member: thymidylate synthase (EC 2.1.1.45). Genes: BU24DRAFT_425563 (A0A6A5XIN6)
  dUMP + (6R)-5,10-methylene-5,6,7,8-tetrahydrofolate = 7,8-dihydrofolate + dTMP [RHEA:12104]
